Amino acid metabolism > biosynthesis > pyruvate family > pyruvate-derived amino acids > leucine > isopropylmalate isomerase heterodimer > large subunit
Lolium perenne, MapMan bin assignment (PLAZA 5.0)

Identifier: 4.1.3.2.5.2.1
Parent bin: Amino acid metabolism > biosynthesis > pyruvate family > pyruvate-derived amino acids > leucine > isopropylmalate isomerase heterodimer

Genes assigned to this bin (1):
- V3.Lp_chr6_0G9544
